Cyanoamino acid metabolism - Reinekea forsetii
KEGG pathway rfo00460
Organism: Reinekea forsetii (Prokaryotes > Bacteria > other Gammaproteobacteria > Reinekea)
Genes are placed on KEGG's reference pathway by orthology. The organism may not use every step.
Class: Metabolism > Metabolism of other amino acids

[Reactions]
Formamide => Ammonia. Formamide + H2O <=> Formate + Ammonia (R00524, EC 3.5.1.49). Catalysed by formamidase: amiF (REIFOR_00281).
L-Asparagine => L-Aspartate. L-Asparagine + H2O <=> L-Aspartate + Ammonia (R00485, EC 3.5.1.1). Catalysed by L-asparaginase: REIFOR_01203.
Dhurrin => (S)-4-Hydroxymandelonitrile. Dhurrin + H2O <=> (S)-4-Hydroxymandelonitrile + beta-D-Glucose (R10035, EC 3.2.1.21). Catalysed by beta-glucosidase: REIFOR_03254.
Glycine <=> L-Serine. 5,10-Methylenetetrahydrofolate + Glycine + H2O <=> Tetrahydrofolate + L-Serine (R00945, EC 2.1.2.1). Catalysed by glycine hydroxymethyltransferase: REIFOR_00396.
Prunasin => Mandelonitrile. Prunasin + H2O <=> Mandelonitrile + D-Glucose (R02558, EC 3.2.1.21). Catalysed by beta-glucosidase: REIFOR_03254.
Amygdalin => Prunasin. Prunasin + D-Glucose <=> Amygdalin + H2O (R02985, EC 3.2.1.21). Catalysed by beta-glucosidase: REIFOR_03254.
Lotaustralin => (2R)-2-Hydroxy-2-methylbutanenitrile. Lotaustralin + H2O <=> (2R)-2-Hydroxy-2-methylbutanenitrile + beta-D-Glucose (R10039, EC 3.2.1.21). Catalysed by beta-glucosidase: REIFOR_03254.
Linamarin => Acetone cyanohydrin. Linamarin + H2O <=> Acetone cyanohydrin + beta-D-Glucose (R10040, EC 3.2.1.21). Catalysed by beta-glucosidase: REIFOR_03254.
